# Vesicle trafficking > exocytic trafficking > exocytosis regulation > regulatory protein (NERD1)

Organism: Physcomitrium patens
Source: MapMan bin assignment (MapMan store resource 542)

Genes assigned to this bin (4):
- pp3c11_13530v3.1
- pp3c2_36750v3.1
- pp3c2_36751v3.1
- pp3c2_37540v3.1

Identifier: 22.4.2.3
Parent bin: Vesicle trafficking > exocytic trafficking > exocytosis regulation
